Phenylacetate degradation in Arthrobacter crystallopoietes BAB-32

Class: Aromatic compound metabolism. Proteins placed by automatic annotation (unreviewed entries).

Member: phenylacetate--CoA ligase (EC 6.2.1.30). Genes: D477_009188 (N1UZS1)
  2-phenylacetate + ATP + CoA = phenylacetyl-CoA + AMP + diphosphate [RHEA:20956]
